LOC101512379 targets
Cicer arietinum, PlantRegMap

Product: cyclic dof factor 2
Method: promoter motif matches that lie in conserved elements or pass the FunTFBS conservation filter

Targets with a functional binding site (FunTFBS) (19):
LOC101488889, LOC101491483, LOC101493382, LOC101493450, LOC101495216, LOC101496336, LOC101499274, LOC101501801, LOC101502161, LOC101503680, LOC101504677, LOC101505521, LOC101506976, LOC101508019, LOC101510322, LOC101510731, LOC105851830, LOC105852589, LOC105852707

Targets with a motif in a conserved element (64):
LOC101488226, LOC101492464, LOC101500060, LOC101497030, LOC101510160, TRNAF-GAA, LOC101506150, LOC105852471, LOC101506487, LOC101514201, LOC101515042, LOC101500479, LOC101511134, LOC101508897, LOC101494684, LOC101505929, LOC101491305, LOC101500283, LOC101510216, LOC101492093, LOC101494432, LOC101510135, LOC101513296, LOC101500556, LOC101510499,
TRNAC-GCA, LOC101491156, LOC101515043, TRNAE-CUC, LOC101504970, LOC101493836, LOC101494835, LOC101504261, LOC101511071, LOC101488330, LOC101499659, LOC101494122, LOC101499877, LOC101512062, LOC101490516, LOC101506151, LOC101494894, LOC101508196, LOC101514920, LOC101502342, LOC101512475, LOC101503715, LOC101507623, LOC101492517, LOC101503040,
LOC101489207, rpoC1, LOC101508249, LOC101498711, LOC101514166, LOC101498974, LOC101500745, LOC101500722, LOC101512789, LOC101511893, LOC101495015, LOC101489220, LOC101508238, LOC105851176
